L-threonine biosynthesis in Pseudothioclava arenosa

Class: Amino-acid biosynthesis. Proteins placed by automatic annotation (unreviewed entries).

Sub-pathway: L-threonine from L-aspartate
Step 1 of 5: aspartate kinase (EC 2.7.2.4). Genes: CLN94_00650 (A0A2A4CUV4)
  L-aspartate + ATP = 4-phospho-L-aspartate + ADP [RHEA:23776]
Step 2 of 5: aspartate-semialdehyde dehydrogenase (EC 1.2.1.11). Genes: asd (CLN94_01375, A0A2A4CVL7)
  L-aspartate 4-semialdehyde + phosphate + NADP(+) = 4-phospho-L-aspartate + NADPH + H(+) [RHEA:24284]
Step 5 of 5: threonine synthase (EC 4.2.3.1). Genes: CLN94_00590 (A0A2A4CTE6)
  O-phospho-L-homoserine + H2O = L-threonine + phosphate [RHEA:10840]

Not placed at a step:
Other members. Genes: CLN94_10240 (A0A2A4CP05)
